Organism: Ustilago hordei. Proteins placed by automatic annotation (unreviewed entries).

Sub-pathway: CTP from cytidine
Step 1 of 3: uridine/cytidine kinase (EC 2.7.1.48). Genes: UHOR_02993 (I2G1Y1)
  uridine + ATP = UMP + ADP + H(+) [RHEA:16825]
  cytidine + ATP = CMP + ADP + H(+) [RHEA:24674]

Pathway: CTP biosynthesis via salvage pathway (pyrimidine metabolism) in Ustilago hordei.
